# Cell wall organisation > cutin and suberin > cuticular lipid formation > monoacylglyceryl ester monomer biosynthesis

Organism: Zostera marina
Source: MapMan bin assignment (PLAZA 5.0)

Cell wall organisation > cutin and suberin > cuticular lipid formation > monoacylglyceryl ester monomer biosynthesis > cutin sn-glycerol-3-phosphate acyltransferase (2):
Zosma02g00290, Zosma01g40870

Cell wall organisation > cutin and suberin > cuticular lipid formation > monoacylglyceryl ester monomer biosynthesis > suberin sn-glycerol-3-phosphate acyltransferase (2):
Zosma01g25460 Zosma03g20600

Identifier: 21.9.1.5
Parent bin: Cell wall organisation > cutin and suberin > cuticular lipid formation
Child terms with annotated genes: Cell wall organisation > cutin and suberin > cuticular lipid formation > monoacylglyceryl ester monomer biosynthesis > cutin sn-glycerol-3-phosphate acyltransferase (2); Cell wall organisation > cutin and suberin > cuticular lipid formation > monoacylglyceryl ester monomer biosynthesis > suberin sn-glycerol-3-phosphate acyltransferase (2)
